# Pancreatic cancer - Herpailurus yagouaroundi (jaguarundi)
KEGG pathway pyu05212
Organism: Herpailurus yagouaroundi (jaguarundi) (Eukaryotes > Animals > Mammals > Carnivora)
Genes are placed on KEGG's reference pathway by orthology. The organism may not use every step.
Class: Human Diseases > Cancer: specific types

Infiltrating ductal adenocarcinoma is the most common malignancy of the pancreas. When most investigators use the term 'pancreatic cancer' they are referring to pancreatic ductal adenocarcinoma (PDA). Normal duct epithelium progresses to infiltrating cancer through a series of histologically defined precursors (PanINs). The overexpression of HER-2/neu and activating point mutations in the K-ras gene occur early, inactivation of the p16 gene at an intermediate stage, and the inactivation of p53, SMAD4, and BRCA2 occur relatively late. Activated K-ras engages multiple effector pathways. Although EGF receptors are conventionally regarded as upstream activators of RAS proteins, they can also act as RAS signal transducers via RAS-induced autocrine activation of the EGFR family ligands. Moreover, PDA shows extensive genomic instability and aneuploidy. Telomere attrition and mutations in p53 and BRCA2 are likely to contribute to these phenotypes. Inactivation of the SMAD4 tumour suppressor gene leads to loss of the inhibitory influence of the transforming growth factor-beta signalling pathway.

Interactions and regulation (reference wiring, genes placed by orthology)
Key: -> activation, -| inhibition, => induced expression, =| repressed expression, --- binding, -+- dissociation, ..> indirect effect, -/- lost interaction, ... state change.
KRAS -> PIK3CD group (PIK3CD, PIK3CB, PIK3CA, PIK3R2, PIK3R1, PIK3R3); BRAF/RAF1/ARAF; RALGDS
BRAF/RAF1/ARAF -> MAP2K1 (phosphorylation)
MAP2K1 -> MAPK3/MAPK1; MAPK9/MAPK10/MAPK8 (phosphorylation)
RALGDS -> RALB
RALB -> RALBP1; PLD2/PLD1
PLD2/PLD1 -> Phosphatidate
RALBP1 -| RAC1 group (RAC1, CDC42, RAC2, RAC3, 121017794 [CDC42])
Phosphatidylinositol-3,4,5-trisphosphate -> PIK3CD group; ARHGEF6; AKT2/AKT3/AKT1
ARHGEF6 -> RAC1/RAC2/RAC3
RAC1/RAC2/RAC3 -> NFKB1/RELA
AKT2/AKT3/AKT1 -> CHUK/IKBKB/IKBKG (phosphorylation)
AKT2/AKT3/AKT1 -| BAD; CASP9 (phosphorylation)
BAD -| BCL2L1
CHUK/IKBKB/IKBKG -> NFKB1/RELA
TGFA -> EGFR
EGFR --- ERBB2
EGF -> EGFR
the complex of ERBB2 + EGFR -> JAK1
the complex of ERBB2 + EGFR ..> PIK3CD group
PIK3CD group -> Phosphatidylinositol-3,4,5-trisphosphate
AKT2/AKT3/AKT1 -> BCL2L1
AKT2/AKT3/AKT1 ..> NFKB1/RELA
AKT2/AKT3/AKT1 -> MTOR (phosphorylation)
MTOR -> RPS6KB2/RPS6KB1
NFKB1/RELA => VEGFA
JAK1 -> STAT3; STAT1 (phosphorylation)
STAT1 => VEGFA
STAT3 => VEGFA
121034522 [CDKN2A] -+- CDK4/CDK6 (missing interaction)
CDK4/CDK6 --- CCND1
TP53 -/- CDKN1A; GADD45G/GADD45B/GADD45A; BAX; BAK1; DDB2; POLK
the complex of CDK4/CDK6 + CCND1 phosphorylates RB1
RB1 -+- E2F1/E2F2/E2F3
TGFB1/TGFB2/TGFB3 -> the complex of TGFBR1 + TGFBR2
the complex of TGFBR1 + TGFBR2 -> SMAD2/SMAD3 (phosphorylation)
SMAD2/SMAD3 --- SMAD4
TGFBR1 --- TGFBR2
BRCA2 --- RAD51

Genes
PIK3CD (121020585): phosphatidylinositol 4,5-bisphosphate 3-kinase catalytic subunit delta isoform isoform X1 [K00922; EC 2.7.1.153]
PIK3CB (121033733): phosphatidylinositol 4,5-bisphosphate 3-kinase catalytic subunit beta isoform [K00922; EC 2.7.1.153]
PIK3CA (121034018): phosphatidylinositol 4,5-bisphosphate 3-kinase catalytic subunit alpha isoform [K00922; EC 2.7.1.153]
PLD2 (121016054): phospholipase D2 [K01115; EC 3.1.4.4]
PLD1 (121033993): phospholipase D1 isoform X1 [K01115; EC 3.1.4.4]
CDK4 (121040857): cyclin-dependent kinase 4 isoform X1 [K02089; EC 2.7.11.22]
CDK6 (121028738): cyclin-dependent kinase 6 [K02091; EC 2.7.11.22]
BAD (121023947): bcl2-associated agonist of cell death [K02158]
BAX (121018751): apoptosis regulator BAX isoform X1 [K02159]
NFKB1 (121031875): nuclear factor NF-kappa-B p105 subunit isoform X1 [K02580]
PIK3R2 (121011002): phosphatidylinositol 3-kinase regulatory subunit beta [K02649]
PIK3R1 (121014969): phosphatidylinositol 3-kinase regulatory subunit alpha isoform X1 [K02649]
PIK3R3 (121027050): phosphatidylinositol 3-kinase regulatory subunit gamma [K02649]
POLK (121014378): DNA polymerase kappa isoform X1 [K03511; EC 2.7.7.7]
EGF (121031012): LOW QUALITY PROTEIN: pro-epidermal growth factor [K04357]
EGFR (121017018): epidermal growth factor receptor [K04361; EC 2.7.10.1]
BRAF (121028241): serine/threonine-protein kinase B-raf isoform X1 [K04365; EC 2.7.11.1]
RAF1 (121041241): RAF proto-oncogene serine/threonine-protein kinase isoform X1 [K04366; EC 2.7.11.1]
MAP2K1 (121041863): dual specificity mitogen-activated protein kinase kinase 1 isoform X1 [K04368; EC 2.7.12.2]
MAPK3 (121022226): mitogen-activated protein kinase 3 [K04371; EC 2.7.11.24]
MAPK1 (121023018): mitogen-activated protein kinase 1 [K04371; EC 2.7.11.24]
TGFBR2 (121033562): TGF-beta receptor type-2 isoform X1 [K04388; EC 2.7.11.30]
RAC1 (121017559): ras-related C3 botulinum toxin substrate 1 isoform X1 [K04392]
121017794: cell division control protein 42 homolog [K04393]
CDC42 (121022813): cell division control protein 42 homolog isoform X1 [K04393]
CASP9 (121021539): caspase-9 isoform X1 [K04399; EC 3.4.22.62]
GADD45G (121013741): growth arrest and DNA damage-inducible protein GADD45 gamma [K04402]
GADD45B (121021432): growth arrest and DNA damage-inducible protein GADD45 beta [K04402]
GADD45A (121027286): growth arrest and DNA damage-inducible protein GADD45 alpha [K04402]
MAPK9 (121010516): mitogen-activated protein kinase 9 isoform X1 [K04440; EC 2.7.11.24]
MAPK10 (121033019): mitogen-activated protein kinase 10 isoform X1 [K04440; EC 2.7.11.24]
MAPK8 (121036923): mitogen-activated protein kinase 8 isoform X1 [K04440; EC 2.7.11.24]
TP53 (121015982): cellular tumor antigen p53 [K04451]
AKT2 (121011444): RAC-beta serine/threonine-protein kinase isoform X1 [K04456; EC 2.7.11.1]
AKT3 (121015111): RAC-gamma serine/threonine-protein kinase isoform X1 [K04456; EC 2.7.11.1]
AKT1 (121032358): RAC-alpha serine/threonine-protein kinase isoform X1 [K04456; EC 2.7.11.1]
CHUK (121037105): inhibitor of nuclear factor kappa-B kinase subunit alpha isoform X1 [K04467; EC 2.7.11.10]
RAD51 (121041518): DNA repair protein RAD51 homolog 1 [K04482]
SMAD2 (121032957): mothers against decapentaplegic homolog 2 isoform X1 [K04500]
SMAD4 (121032920): mothers against decapentaplegic homolog 4 isoform X1 [K04501]
CCND1 (121023852): G1/S-specific cyclin-D1 isoform X1 [K04503]
BCL2L1 (121012341): bcl-2-like protein 1 [K04570]
TGFBR1 (121034732): TGF-beta receptor type-1 isoform X1 [K04674; EC 2.7.11.30]
RPS6KB2 (121023683): ribosomal protein S6 kinase beta-2 isoform X1 [K04688; EC 2.7.11.1]
RPS6KB1 (121044690): ribosomal protein S6 kinase beta-1 isoform X1 [K04688; EC 2.7.11.1]
STAT3 (121045024): signal transducer and activator of transcription 3 isoform X1 [K04692]
RELA (121023959): transcription factor p65 [K04735]
ERBB2 (121044914): receptor tyrosine-protein kinase erbB-2 isoform X1 [K05083; EC 2.7.10.1]
VEGFA (121029504): vascular endothelial growth factor A [K05448]
ARHGEF6 (121025806): rho guanine nucleotide exchange factor 6 isoform X1 [K05729]
RB1 (121012950): retinoblastoma-associated protein isoform X1 [K06618]
E2F3 (121020536): transcription factor E2F3 [K06620]
121034522: cyclin-dependent kinase inhibitor 2A [K06621]
CDKN1A (121029363): cyclin-dependent kinase inhibitor 1 [K06625]
MTOR (121021042): serine/threonine-protein kinase mTOR isoform X1 [K07203; EC 2.7.11.1]
IKBKB (121012848): inhibitor of nuclear factor kappa-B kinase subunit beta isoform X1 [K07209; EC 2.7.11.10]
IKBKG (121025049): NF-kappa-B essential modulator isoform X1 [K07210]
KRAS (121038809): GTPase KRas isoform X1 [K07827]
RALB (121030421): ras-related protein Ral-B [K07835]
RAC2 (121040395): ras-related C3 botulinum toxin substrate 2 isoform X1 [K07860]
RAC3 (121018087): ras-related C3 botulinum toxin substrate 3 [K07861]
RALGDS (121035155): ral guanine nucleotide dissociation stimulator [K08732]
RALBP1 (121033185): ralA-binding protein 1 [K08773]
TGFA (121019131): protransforming growth factor alpha [K08774]
BRCA2 (121012828): breast cancer type 2 susceptibility protein isoform X1 [K08775]
ARAF (121026094): serine/threonine-protein kinase A-Raf [K08845; EC 2.7.11.1]
E2F2 (121023030): transcription factor E2F2 [K09389]
DDB2 (121043455): DNA damage-binding protein 2 isoform X1 [K10140]
JAK1 (121027253): tyrosine-protein kinase JAK1 [K11217; EC 2.7.10.2]
STAT1 (121030838): signal transducer and activator of transcription 1-alpha/beta [K11220]
TGFB1 (121018482): transforming growth factor beta-1 proprotein isoform X1 [K13375]
TGFB2 (121020862): transforming growth factor beta-2 proprotein isoform X1 [K13376]
TGFB3 (121032078): transforming growth factor beta-3 proprotein isoform X1 [K13377]
BAK1 (121029294): bcl-2 homologous antagonist/killer [K14021]
E2F1 (121012039): transcription factor E2F1 [K17454]
SMAD3 (121041878): mothers against decapentaplegic homolog 3 isoform X1 [K23605]
